Malonyl-CoA biosynthesis in Peptococcus niger

Class: Lipid metabolism. Proteins placed by automatic annotation (unreviewed entries).

Sub-pathway: malonyl-CoA from acetyl-CoA
Step 1 of 1: acetyl-CoA carboxytransferase (EC 2.1.3.15). Genes: accD (SAMN04489866_10259, A0A1G6T502), SAMN04489866_10260 (A0A1G6T551)
  N(6)-carboxybiotinyl-L-lysyl-[protein] + acetyl-CoA = N(6)-biotinyl-L-lysyl-[protein] + malonyl-CoA [RHEA:54728]
